7,8-dihydroneopterin triphosphate biosynthesis in Nitrospirillum iridis

Class: Cofactor biosynthesis. Proteins placed by automatic annotation (unreviewed entries).

Sub-pathway: 7,8-dihydroneopterin triphosphate from GTP
Step 1 of 1: GTP cyclohydrolase I (EC 3.5.4.16). Genes: folE (FHS74_004076, A0A7X0B0F9)
  GTP + H2O = 7,8-dihydroneopterin 3'-triphosphate + formate + H(+) [RHEA:17473]
